A KEGG organism pathway
Organism: Rhodococcus pyridinivorans SB3094 (Prokaryotes > Bacteria > Actinomycetota > Rhodococcus)
Genes are placed on KEGG's reference pathway by orthology. The organism may not use every step.

Reaction sequence 1
1. Decaprenol phosphate + UDP-N-acetyl-D-glucosamine => GlcNAc-pyrophosphoryldecaprenol. UDP-N-acetyl-D-glucosamine + Decaprenol phosphate <=> UMP + GlcNAc-pyrophosphoryldecaprenol (R12075, EC 2.7.8.35). Catalysed by UDP-GlcNAc:undecaprenyl-phosphate/decaprenyl-phosphate GlcNAc-1-phosphate transferase: Y013_24580.
2. GlcNAc-pyrophosphoryldecaprenol + dTDP-L-rhamnose => Rhamnosyl-N-acetyl-glucosaminyl-decaprenyl diphosphate. dTDP-L-rhamnose + GlcNAc-pyrophosphoryldecaprenol <=> dTDP + Rhamnosyl-N-acetyl-glucosaminyl-decaprenyl diphosphate (R12077, EC 2.4.1.289). Catalysed by N-acetylglucosaminyl-diphospho-decaprenol L-rhamnosyltransferase: Y013_07680.
3. Rhamnosyl-N-acetyl-glucosaminyl-decaprenyl diphosphate + UDP-alpha-D-galactofuranose => Glycolipid 3. UDP-alpha-D-galactofuranose + Rhamnosyl-N-acetyl-glucosaminyl-decaprenyl diphosphate <=> UDP + Glycolipid 3 (R12078, EC 2.4.1.287). Catalysed by rhamnopyranosyl-N-acetylglucosaminyl-diphospho-decaprenol beta-1,3/1,4-galactofuranosyltransferase: Y013_17690.
4. Glycolipid 3 => Glycolipid 4. UDP-alpha-D-galactofuranose + Glycolipid 3 <=> UDP + Glycolipid 4 (R12079, EC 2.4.1.287). Catalysed by rhamnopyranosyl-N-acetylglucosaminyl-diphospho-decaprenol beta-1,3/1,4-galactofuranosyltransferase: Y013_17690.
5. Glycolipid 4 => Glycolipid 5. UDP-alpha-D-galactofuranose + Glycolipid 4 <=> UDP + Glycolipid 5 (R12080, EC 2.4.1.288). Catalysed by galactofuranosylgalactofuranosylrhamnosyl-N-acetylglucosaminyl-diphospho-decaprenol beta-1,5/1,6-galactofuranosyltransferase: Y013_17415, Y013_17585.

Further reactions
AGP + Trehalose monomycolate => mAGP. Trehalose monomycolate + AGP <=> alpha,alpha-Trehalose + mAGP (R13278, EC 2.3.1.-). Catalysed by diacylglycerol O-acyltransferase / trehalose O-mycolyltransferase / mycolyltransferase Ag85: Y013_17435, Y013_20230.

Other genes on the map
Y013_17535: membrane protein [K13686; EC 2.4.2.46]
Y013_17430: membrane protein [K13687; EC 2.4.2.-]
Y013_01980: membrane protein [K16647; EC 2.4.2.47]
Y013_17485: arabinosyltransferase [K11386; EC 2.4.2.-]
Y013_11525: membrane protein [K16648; EC 2.4.2.-]
Y013_07690: LytR family transcriptional regulator [K27775]

This pathway is Arabinogalactan biosynthesis - Mycobacterium - Rhodococcus pyridinivorans SB3094.
KEGG pathway rpy00572
Class: Metabolism > Glycan biosynthesis and metabolism

Modules complete in this genome
Galactofuranan biosynthesis, decaprenyl phosphate + UDP-GlcNAc (+ dTDP-Rha/UDP-Galf) => GL-5 (M00888)
